Lipoprotein biosynthesis (signal peptide cleavage) in Eubacterium coprostanoligenes

Class: Protein modification. Proteins placed by automatic annotation (unreviewed entries).

Other members. Genes: lspA (SAMN02745114_00264, A0A1T4K2N2)
